Serine biosynthesis in Psychrosphaera aestuarii PSC101

Genome GCF_017948405.1 (Gammaproteobacteria); 4 of 4 orthologous groups present.

- SerA, Phosphoglycerate dehydrogenase (COG0111; EC 1.1.1.95): J9318_RS06230 (WP_210562190.1, 391 aa), J9318_RS07930 (WP_210559411.1, 306 aa), J9318_RS10690 (WP_210559914.1, 409 aa)
- SerC, Phosphoserine aminotransferase (COG1932; EC 2.6.1.52): J9318_RS08270 (WP_210559473.1, 364 aa)
- SerB, Phosphoserine phosphatase (COG0560; EC 3.1.3.3): J9318_RS14065 (WP_244731620.1, 392 aa)
- GlyA, Glycine/serine hydroxymethyltransferase (COG0112; EC 2.1.2.1): J9318_RS06145 (WP_210562174.1, 418 aa)
